Organism: Oryza sativa ssp. indica
Source: MapMan bin assignment (PLAZA 5.0)

Genes assigned to this bin (1):
- OsR498G0917296600.01

MapMan bin: Cell cycle organisation > DNA replication > telomere replication > telomere integrity maintenance complex > component CTC1
Identifier: 13.2.5.2.3
Parent bin: Cell cycle organisation > DNA replication > telomere replication > telomere integrity maintenance complex
